Organism: Prodigiosinella confusarubida. Proteins placed by automatic annotation (unreviewed entries).

Sub-pathway: XMP from IMP
Step 1 of 1: IMP dehydrogenase (EC 1.1.1.205). Genes: guaB (Ser39006_009175, A0A2I5TI96)
  IMP + NAD(+) + H2O = XMP + NADH + H(+) [RHEA:11708]

Pathway: XMP biosynthesis via de novo pathway (purine metabolism) in Prodigiosinella confusarubida.
